Vitamin B6 metabolism - Candidozyma auris
KEGG pathway caur00750
Organism: Candidozyma auris (Eukaryotes > Fungi > Ascomycetes > Pichiomycetes)
Projected from a reference pathway through KEGG orthologs, so not all of it need apply to this organism.
Class: Metabolism > Metabolism of cofactors and vitamins

Reactions
2-Oxo-3-hydroxy-4-phosphobutanoate <=> O-Phospho-4-hydroxy-L-threonine. O-Phospho-4-hydroxy-L-threonine + 2-Oxoglutarate <=> 2-Oxo-3-hydroxy-4-phosphobutanoate + L-Glutamate (R05085, EC 2.6.1.52). Catalysed by phosphoserine aminotransferase: CJI96_0001638.
Pyridoxine phosphate => Pyridoxal phosphate. Pyridoxine phosphate + Oxygen <=> Hydrogen peroxide + Pyridoxal phosphate (R00278, EC 1.4.3.5). Catalysed by pyridoxamine 5'-phosphate oxidase: CJI96_0004317.
D-Ribose 5-phosphate + D-Glyceraldehyde 3-phosphate + L-Glutamine => Pyridoxal phosphate. D-Ribose 5-phosphate + D-Glyceraldehyde 3-phosphate + L-Glutamine <=> Pyridoxal phosphate + L-Glutamate + 3 H2O + Orthophosphate (R10089, EC 4.3.3.6). Catalysed by pyridoxal 5'-phosphate synthase pdxS subunit: CJI96_0001495; pyridoxal 5'-phosphate synthase pdxT subunit: CJI96_0001494.
O-Phospho-4-hydroxy-L-threonine => 4-Hydroxy-L-threonine. O-Phospho-4-hydroxy-L-threonine + H2O <=> 4-Hydroxy-L-threonine + Orthophosphate (R05086, EC 4.2.3.1). Catalysed by threonine synthase: CJI96_0004455.
Pyridoxine <=> Pyridoxal. Pyridoxine + NADP+ <=> Pyridoxal + NADPH + H+ (R01708, EC 1.1.1.65). Catalysed by pyridoxine 4-dehydrogenase: CJI96_0004655.
Pyridoxal => Pyridoxal phosphate. ATP + Pyridoxal <=> ADP + Pyridoxal phosphate (R00174, EC 2.7.1.35). Catalysed by pyridoxine kinase: CJI96_0000285.
Pyridoxine <=> Pyridoxal. Pyridoxine + Oxygen <=> Pyridoxal + Hydrogen peroxide (R01711, EC 1.4.3.5). Catalysed by pyridoxamine 5'-phosphate oxidase: CJI96_0004317.
Pyridoxine => Pyridoxine phosphate. ATP + Pyridoxine <=> ADP + Pyridoxine phosphate (R01909, EC 2.7.1.35). Catalysed by pyridoxine kinase: CJI96_0000285.
Pyridoxamine phosphate => Pyridoxal phosphate. Pyridoxamine phosphate + H2O + Oxygen <=> Pyridoxal phosphate + Ammonia + Hydrogen peroxide (R00277, EC 1.4.3.5). Catalysed by pyridoxamine 5'-phosphate oxidase: CJI96_0004317.
Pyridoxamine <=> Pyridoxal. Pyridoxamine + H2O + Oxygen <=> Pyridoxal + Ammonia + Hydrogen peroxide (R01710, EC 1.4.3.5). Catalysed by pyridoxamine 5'-phosphate oxidase: CJI96_0004317.
Pyridoxamine => Pyridoxamine phosphate. ATP + Pyridoxamine <=> ADP + Pyridoxamine phosphate (R02493, EC 2.7.1.35). Catalysed by pyridoxine kinase: CJI96_0000285.

Modules complete in this genome
Pyridoxal phosphate biosynthesis, R5P + glyceraldehyde-3P + glutamine => pyridoxal-P (M00916)
